One subsystem of EMBL GEMs Franconibacter pulveris DSM 19144, a genome-scale metabolic model of Franconibacter pulveris DSM 19144: 54 reactions and 43 genes.
The model file names no subsystems; reactions are grouped by the subsystem or pathway that their identifiers have in BiGG, VMH, KEGG or MetaCyc, so a group may be only a fragment of its pathway.

- Acetaldehyde [extracellular space] ⇌ Acetaldehyde [cytosol]. Acetaldehyde reversible transport, spontaneous (no gene).
- Phosphoenolpyruvate [cytosol] + N-Acetyl-D-mannosamine [extracellular space] → N-Acetyl-D-mannosamine 6-phosphate [cytosol] + Pyruvate [cytosol]. N-acetyl-D-mannosamine transport via PTS, encoded by WP_000487600.1 and WP_024555736.1 and WP_024555737.1 and WP_024559071.1 and WP_024561620.1.
- N-Acetylneuraminate [extracellular space] + H+ [extracellular space] → N-Acetylneuraminate [cytosol] + H+ [cytosol]. N-acetylneuraminate proton symport, encoded by WP_024558833.1.
- Adenine [extracellular space] + H+ [extracellular space] → Adenine [cytosol] + H+ [cytosol]. Adenine transport in via proton symport, encoded by WP_024560800.1.
- L-Alanine [extracellular space] + H+ [extracellular space] ⇌ L-Alanine [cytosol] + H+ [cytosol]. L alanine reversible transport via proton symport, encoded by WP_024556382.1 or WP_024559751.1.
- L-Aspartate [extracellular space] + 2 H+ [extracellular space] → L-Aspartate [cytosol] + 2 H+ [cytosol]. Aspartate transport via proton symport (2 H), encoded by WP_024556166.1.
- L-Aspartate [extracellular space] + 3 H+ [extracellular space] → L-Aspartate [cytosol] + 3 H+ [cytosol]. L-asparate transport via proton symport (3 H), encoded by WP_024559009.1.
- Choline [extracellular space] + H+ [extracellular space] ⇌ Choline [cytosol] + H+ [cytosol]. Choline transport via proton symport, no gene assigned.
- CO2 [extracellular space] ⇌ CO2 [cytosol]. CO2 transporter via diffusion, spontaneous (no gene).
- Deoxyadenosine [extracellular space] + H+ [extracellular space] → Deoxyadenosine [cytosol] + H+ [cytosol]. Deoxyadenosine transport in via proton symport, encoded by WP_024559103.1.
- Deoxycytidine [extracellular space] + H+ [extracellular space] → Deoxycytidine [cytosol] + H+ [cytosol]. Deoxycytidine transport in via proton symport, encoded by WP_024559103.1.
- H+ [extracellular space] + D-Lactate [extracellular space] ⇌ H+ [cytosol] + D-Lactate [cytosol]. D lactate transport via proton symport, encoded by WP_024556747.1.
- Deoxyuridine [extracellular space] + H+ [extracellular space] → Deoxyuridine [cytosol] + H+ [cytosol]. Deoxyuridine transport in via proton symport, encoded by WP_024559103.1.
- Phosphoenolpyruvate [cytosol] + D-Fructose [extracellular space] → D-Fructose 6-phosphate [cytosol] + Pyruvate [cytosol]. Fructose transport via PEP:Pyr PTS (f6p generating), encoded by WP_000487600.1 and WP_024555736.1 and WP_024555737.1 and WP_024559071.1 and WP_024561620.1.
- Fumarate [extracellular space] + 2 H+ [extracellular space] → Fumarate [cytosol] + 2 H+ [cytosol]. Fumarate transport via proton symport (2 H), encoded by WP_024556166.1.
- Fumarate [extracellular space] + 3 H+ [extracellular space] → Fumarate [cytosol] + 3 H+ [cytosol]. Fumarate transport via proton symport (3 H), encoded by WP_024555459.1 or WP_024559009.1.
- D-Glucose [extracellular space] + H+ [extracellular space] → D-Glucose [cytosol] + H+ [cytosol]. D-glucose transport in via proton symport, encoded by WP_024555558.1.
- D-Glyceraldehyde [extracellular space] ⇌ D-Glyceraldehyde [cytosol]. Glyceraldehyde facilitated diffusion, encoded by WP_024556742.1.
- Glycolate [extracellular space] + H+ [extracellular space] ⇌ Glycolate [cytosol] + H+ [cytosol]. Glycolate transport via proton symport, reversible, encoded by WP_024556747.1.
- Glycerol [cytosol] ⇌ Glycerol [extracellular space]. Glycerol transport via channel, encoded by WP_024556742.1.
- Glycine [extracellular space] + H+ [extracellular space] ⇌ Glycine [cytosol] + H+ [cytosol]. Glycine reversible transport via proton symport, encoded by WP_024556382.1 or WP_024559751.1.
- Guanine [extracellular space] + H+ [extracellular space] → Guanine [cytosol] + H+ [cytosol]. Guanine reversible transport via proton symport, encoded by WP_024560800.1.
- H2O [extracellular space] ⇌ H2O [cytosol]. H2O transport via diffusion, encoded by WP_024556058.1 (can also be spontaneous).
- Hydrogen sulfide [extracellular space] ⇌ Hydrogen sulfide [cytosol]. H2St, spontaneous (no gene).
- H+ [extracellular space] + Indole [extracellular space] ⇌ H+ [cytosol] + Indole [cytosol]. Indole transport via proton symport, reversible, encoded by WP_024560965.1.
- H+ [extracellular space] + Potassium [extracellular space] → H+ [cytosol] + Potassium [cytosol]. Potassium reversible transport  via proton symport, encoded by WP_024561637.1 or WP_028019743.1.
- H+ [extracellular space] + Lactose [extracellular space] ⇌ H+ [cytosol] + Lactose [cytosol]. Lactose transport via proton symport, encoded by WP_024556765.1.
- H+ [extracellular space] + L-Lactate [extracellular space] ⇌ H+ [cytosol] + L-Lactate [cytosol]. L lactate reversible transport via proton symport, encoded by WP_024556747.1.
- H+ [extracellular space] + L-Lysine [extracellular space] → H+ [cytosol] + L-Lysine [cytosol]. L lysine reversible transport via proton symport, encoded by WP_024556316.1.
- 2 H+ [extracellular space] + L-Malate [extracellular space] → 2 H+ [cytosol] + L-Malate [cytosol]. Malate transport via proton symport (2 H), encoded by WP_024556166.1.
- 2-Oxoglutarate [cytosol] + L-Malate [extracellular space] ⇌ L-Malate [cytosol] + 2-Oxoglutarate [extracellular space]. Alpha ketoglutaratemalate transporter, encoded by WP_051373968.1.
- 2-Oxoglutarate [extracellular space] + H+ [extracellular space] ⇌ 2-Oxoglutarate [cytosol] + H+ [cytosol]. 2 oxoglutarate reversible transport via symport, encoded by WP_024560329.1 or WP_051373968.1.
- 3 H+ [extracellular space] + L-Malate [extracellular space] → 3 H+ [cytosol] + L-Malate [cytosol]. Malate transport via proton symport (3 H), encoded by WP_024559009.1.
- ATP [cytosol] + H2O [cytosol] + Maltopentaose [extracellular space] → ADP [cytosol] + H+ [cytosol] + Maltopentaose [cytosol] + Phosphate [cytosol]. Maltopentaose transport via ABC system, encoded by WP_024557320.1 and WP_024557321.1 and WP_024557322.1 and WP_024557324.1 and WP_024559924.1.
- ATP [cytosol] + H2O [cytosol] + Maltotetraose [extracellular space] → ADP [cytosol] + H+ [cytosol] + Maltotetraose [cytosol] + Phosphate [cytosol]. Maltotetraose transport via ABC system (EC 3.6.3), encoded by WP_024557320.1 and WP_024557321.1 and WP_024557322.1 and WP_024557324.1 and WP_024559924.1.
- Sodium [cytosol] + H+ [extracellular space] → H+ [cytosol] + Sodium [extracellular space]. Sodium proton antiporter  HNA is 11, encoded by WP_024555709.1 or WP_024557288.1 or WP_024561861.1.
- 2 Sodium [cytosol] + 3 H+ [extracellular space] → 3 H+ [cytosol] + 2 Sodium [extracellular space]. Sodium proton antiporter (H:NA is 1.5), encoded by WP_024561562.1.
- Ammonium [extracellular space] ⇌ Ammonium [cytosol]. Ammonia reversible transport, encoded by WP_024557426.1 (can also be spontaneous).
- NMN [extracellular space] → NMN [cytosol]. NMN permease, encoded by WP_024555929.1.
- O2 [extracellular space] ⇌ O2 [cytosol]. O2 transport  diffusion, spontaneous (no gene).
- H+ [extracellular space] + Phosphate [extracellular space] ⇌ H+ [cytosol] + Phosphate [cytosol]. Phosphate reversible transport via symport, encoded by WP_024556187.1.
- Sodium [extracellular space] + (R)-Pantothenate [extracellular space] ⇌ Sodium [cytosol] + (R)-Pantothenate [cytosol]. Pantothenate sodium symporter, encoded by WP_024558870.1.
- H+ [extracellular space] + L-Proline [extracellular space] ⇌ H+ [cytosol] + L-Proline [cytosol]. L proline reversible transport via proton symport, encoded by WP_024558075.1 or WP_024560701.1.
- Sodium [extracellular space] + L-Proline [extracellular space] → Sodium [cytosol] + L-Proline [cytosol]. Na+/Proline-L symporter, encoded by WP_024559453.1.
- Pyridoxine [extracellular space] ⇌ Pyridoxine [cytosol]. Pyridoxine transport via diffusion, no gene assigned.
- Sodium [extracellular space] + L-Serine [extracellular space] → Sodium [cytosol] + L-Serine [cytosol]. L-serine via sodium symport, encoded by WP_024561680.1.
- 2 Sodium [extracellular space] + Sulfate [extracellular space] → 2 Sodium [cytosol] + Sulfate [cytosol]. SO4t4 2, encoded by WP_024560399.1.
- Spermidine [cytosol] + H+ [extracellular space] → H+ [cytosol] + Spermidine [extracellular space]. Spermidine transport out via proton antiport, encoded by WP_024561061.1.
- 2 H+ [extracellular space] + Succinate [extracellular space] → 2 H+ [cytosol] + Succinate [cytosol]. Succinate transport via proton symport (2 H), encoded by WP_024556166.1.
- H+ [extracellular space] + Succinate [extracellular space] ⇌ H+ [cytosol] + Succinate [cytosol]. Succinate transport via proton symport, encoded by WP_051373968.1.
- 3 H+ [extracellular space] + Succinate [extracellular space] → 3 H+ [cytosol] + Succinate [cytosol]. Succintate transport via proton symport (3 H), encoded by WP_024559009.1.
- Sodium [extracellular space] + L-Threonine [extracellular space] → Sodium [cytosol] + L-Threonine [cytosol]. L-threonine  via sodium symport, encoded by WP_024561680.1.
- Urea [extracellular space] ⇌ Urea [cytosol]. Urea transport via facilitate diffusion, encoded by WP_024556742.1.
- H+ [extracellular space] + Uridine [extracellular space] → H+ [cytosol] + Uridine [cytosol]. Uridine transport in via proton symport, encoded by WP_024559103.1.

Genes: WP_000487600.1, WP_024555736.1, WP_024555737.1, WP_024559071.1, WP_024561620.1, WP_024558833.1, WP_024560800.1, WP_051373968.1, WP_024560329.1, WP_024556382.1, WP_024559751.1, WP_024556166.1, WP_024559009.1, WP_024559103.1, WP_024556747.1, WP_024555459.1, WP_024555558.1, WP_024556742.1, WP_024556058.1, WP_024560965.1, WP_024561637.1, WP_028019743.1, WP_024556765.1, WP_024556316.1, WP_024557320.1, WP_024557321.1, WP_024557322.1, WP_024557324.1, WP_024559924.1, WP_024555709.1, WP_024557288.1, WP_024561861.1, WP_024561562.1, WP_024557426.1, WP_024555929.1, WP_024556187.1, WP_024558870.1, WP_024558075.1, WP_024560701.1, WP_024559453.1, WP_024561680.1, WP_024560399.1, WP_024561061.1

Subsystem: Transport, extracellular